Organism: Eucalyptus grandis
Source: MapMan bin assignment (MapMan 3, Phytozome 201)

Genes assigned to this bin (14):
LOC104432303 LOC104425955 LOC104435840 LOC104426120 LOC104447517 LOC104415566 LOC104418097 LOC104454181 LOC104449128 LOC104421306 EUGRSUZ_H03892 EUGRSUZ_B01299 LOC104456813 LOC104434737

MapMan bin: RNA > regulation of transcription > CCAAT box binding factor family, HAP3
Identifier: 27.3.15
Parent bin: RNA > regulation of transcription
